Riboflavin biosynthesis in Bradyrhizobium huanghuaihaiense

Class: Cofactor biosynthesis. Proteins placed by automatic annotation (unreviewed entries).

Sub-pathway: 2-hydroxy-3-oxobutyl phosphate from D-ribulose 5-phosphate
Step 1 of 1: 3,4-dihydroxy-2-butanone-4-phosphate synthase (EC 4.1.99.12). Genes: IQ16_06286 (A0A562R2D5)
  D-ribulose 5-phosphate = (2S)-2-hydroxy-3-oxobutyl phosphate + formate + H(+) [RHEA:18457]

Sub-pathway: 5-amino-6-(D-ribitylamino)uracil from GTP
Step 2 of 4: diaminohydroxyphosphoribosylaminopyrimidine deaminase (EC 3.5.4.26); 5-amino-6-(5-phosphoribosylamino)uracil reductase (EC 1.1.1.193). Genes: IQ16_03217 (A0A562RNZ1)
  2,5-diamino-6-hydroxy-4-(5-phosphoribosylamino)-pyrimidine + H2O + H(+) = 5-amino-6-(5-phospho-D-ribosylamino)uracil + NH4(+) [RHEA:21868]
  5-amino-6-(5-phospho-D-ribitylamino)uracil + NADP(+) = 5-amino-6-(5-phospho-D-ribosylamino)uracil + NADPH + H(+) [RHEA:17845]

Sub-pathway: riboflavin from 2-hydroxy-3-oxobutyl phosphate and 5-amino-6-(D-ribitylamino)uracil
Step 1 of 2: 6,7-dimethyl-8-ribityllumazine synthase (EC 2.5.1.78). Genes: ribH (IQ16_04661, A0A562RD83), ribH (IQ16_03219, A0A562RP08)
  (2S)-2-hydroxy-3-oxobutyl phosphate + 5-amino-6-(D-ribitylamino)uracil = 6,7-dimethyl-8-(1-D-ribityl)lumazine + phosphate + 2 H2O + H(+) [RHEA:26152]

Not placed at a step:
Other members. Genes: IQ16_02163 (A0A562RU16)
